A KEGG organism pathway
Organism: Idiomarina sp. X4 (Prokaryotes > Bacteria > other Gammaproteobacteria > Idiomarina)
The steps and any description are KEGG's general ones. This genome's genes are matched to them by orthology.

## Reactions
Propenoyl-CoA <=> 3-Hydroxypropionyl-CoA. 3-Hydroxypropionyl-CoA <=> Propenoyl-CoA + H2O (R03045, EC 4.2.1.17). Catalysed by 3-hydroxyacyl-CoA dehydrogenase / enoyl-CoA hydratase / 3-hydroxybutyryl-CoA epimerase: CWC33_01210; 3-hydroxyacyl-CoA dehydrogenase / enoyl-CoA hydratase / 3-hydroxybutyryl-CoA epimerase / enoyl-CoA isomerase: CWC33_05445.
3-Oxopropanoate => Acetyl-CoA. 3-Oxopropanoate + CoA + NAD+ <=> Acetyl-CoA + CO2 + NADH + H+ (R00705, EC 1.2.1.18, 1.2.1.27). Catalysed by malonate-semialdehyde dehydrogenase (acetylating) / methylmalonate-semialdehyde dehydrogenase: mmsA (CWC33_00535).
3-Oxopropanoate => Acetyl-CoA. 3-Oxopropanoate + CoA + NADP+ <=> Acetyl-CoA + CO2 + NADPH + H+ (R00706, EC 1.2.1.18). Catalysed by malonate-semialdehyde dehydrogenase (acetylating) / methylmalonate-semialdehyde dehydrogenase: mmsA.
beta-Alanine => Pantothenate. ATP + (R)-Pantoate + beta-Alanine <=> AMP + Diphosphate + Pantothenate (R02473, EC 6.3.2.1). Catalysed by pantoate--beta-alanine ligase: CWC33_07455.
3-Ureidopropionate <=> beta-Alanine. 3-Ureidopropionate + H2O <=> beta-Alanine + CO2 + Ammonia (R00905, EC 3.5.1.6). Catalysed by beta-ureidopropionase / N-carbamoyl-L-amino-acid hydrolase: CWC33_05720.
3-Aminopropanal => beta-Alanine. 3-Aminopropanal + NAD+ + H2O <=> beta-Alanine + NADH + H+ (R00904, EC 1.2.1.3). Catalysed by aldehyde dehydrogenase (NAD+): CWC33_08565.
4-Aminobutyraldehyde => 4-Aminobutanoate. 4-Aminobutyraldehyde + NAD+ + H2O <=> 4-Aminobutanoate + NADH + H+ (R02549, EC 1.2.1.3). Catalysed by aldehyde dehydrogenase (NAD+): CWC33_08565.

The pathway described above: beta-Alanine metabolism - Idiomarina sp. X4
KEGG pathway idi00410
Class: Metabolism > Metabolism of other amino acids
